Organism: Neisseria wadsworthii 9715. Proteins placed by automatic annotation (unreviewed entries).

Sub-pathway: prephenate from chorismate
Step 1 of 1: chorismate mutase (EC 5.4.99.5); prephenate dehydratase (EC 4.2.1.51). Genes: pheA (HMPREF9370_1415, G4CQQ5)
  chorismate = prephenate [RHEA:13897]
  prephenate + H(+) = 3-phenylpyruvate + CO2 + H2O [RHEA:21648]

Pathway: prephenate biosynthesis (metabolic intermediate biosynthesis) in Neisseria wadsworthii 9715.
